MapMan bin: Nutrient uptake > nitrogen assimilation > nitrate uptake system > nitrate transceptor (NRT1.1)
Species: Trifolium pratense
Database: MapMan bin assignment (PLAZA 5.0)
Identifier: 25.1.2.1
Parent bin: Nutrient uptake > nitrogen assimilation > nitrate uptake system

Genes assigned to this bin (1):
- TPR.G25881
